Basal transcription factors - Monomorium pharaonis (pharaoh ant)
KEGG pathway mpha03022
Organism: Monomorium pharaonis (pharaoh ant) (Eukaryotes > Animals > Insects > Hymenoptera)
Projected from a reference pathway through KEGG orthologs, so not all of it need apply to this organism.
Class: Genetic Information Processing > Transcription

Genes
TfIIA-L (105834437): transcription initiation factor IIA subunit 1 isoform X1 [K03122]
TfIIA-S (105840090): transcription initiation factor IIA subunit 2 [K03123]
TfIIB (105830164): transcription initiation factor IIB [K03124]
Trf2 (105831611): TATA box-binding protein-like 1 [K03120]
Tbp (105832224): TATA-box-binding protein [K03120]
Trf (105838631): TATA-box-binding protein [K03120]
Taf1 (105834245): transcription initiation factor TFIID subunit 1 [K03125; EC 2.3.1.48, 2.7.11.1]
Taf2 (105832651): transcription initiation factor TFIID subunit 2 isoform X1 [K03128]
Taf7 (105832743): transcription initiation factor TFIID subunit 7 [K03132]
Taf8 (105838582): transcription initiation factor TFIID subunit 8 [K14649]
Taf3 (105841110): transcription initiation factor TFIID subunit 3 isoform X1 [K14650]
105830472: transcription initiation factor TFIID subunit 10 [K03134]
Taf5 (105828302): transcription initiation factor TFIID subunit 5 [K03130]
wda (105836788): TAF5-like RNA polymerase II p300/CBP-associated factor-associated factor 65 kDa subunit 5L [K03130]
Taf4 (105828746): transcription initiation factor TFIID subunit 4 isoform X1 [K03129]
Taf12 (105840773): transcription initiation factor TFIID subunit 12 [K03126]
105837020: transcription initiation factor TFIID subunit 6 [K03131]
105838498: uncharacterized protein LOC105838498 [K03131]
Taf9 (105838209): transcription initiation factor TFIID subunit 9 isoform X1 [K03133]
Taf11 (105830020): transcription initiation factor TFIID subunit 11 isoform X1 [K03135]
Taf13 (105830618): transcription initiation factor TFIID subunit 13 isoform X1 [K03127]
TfIIEalpha (105833828): general transcription factor IIE subunit 1 [K03136]
TfIIEbeta (105838943): transcription initiation factor IIE subunit beta [K03137]
TfIIFalpha (105839612): general transcription factor IIF subunit 1 [K03138]
TfIIFbeta (105830608): general transcription factor IIF subunit 2 [K03139; EC 5.6.2.-]
Tfb1 (105839008): general transcription factor IIH subunit 1 isoform X1 [K03141]
Ssl1 (105832484): general transcription factor IIH subunit 2 [K03142]
Tfb4 (105828408): general transcription factor IIH subunit 3 [K03143]
105833734: general transcription factor IIH subunit 3-like [K03143]
118645582: general transcription factor IIH subunit 3-like [K03143]
mrn (105837014): general transcription factor IIH subunit 4 [K03144]
hay (105834180): general transcription and DNA repair factor IIH helicase subunit XPB isoform X2 [K10843; EC 5.6.2.4]
Xpd (105828344): general transcription and DNA repair factor IIH helicase subunit XPD [K10844; EC 5.6.2.3]
Tfb5 (105838392): general transcription factor IIH subunit 5 [K10845]
Cdk7 (105832411): cyclin-dependent kinase 7 [K02202; EC 2.7.11.22, 2.7.11.23]
Mat1 (105828144): CDK-activating kinase assembly factor MAT1 [K10842]
CycH (105831522): cyclin-H isoform X2 [K06634]
